Tetrahydrofolate interconversion in Bifidobacterium italicum

Class: One-carbon metabolism. Proteins placed by automatic annotation (unreviewed entries).

Member: methylenetetrahydrofolate reductase (NADH) (EC 1.5.1.54); methylenetetrahydrofolate reductase [NAD(P)H] (EC 1.5.1.20). Genes: B1400_1423 (A0A2A2EHA9)
  (6S)-5-methyl-5,6,7,8-tetrahydrofolate + NAD(+) = (6R)-5,10-methylene-5,6,7,8-tetrahydrofolate + NADH + H(+) [RHEA:19821]
Member: methenyltetrahydrofolate cyclohydrolase (EC 3.5.4.9); methylenetetrahydrofolate dehydrogenase (NADP(+)) (EC 1.5.1.5). Genes: folD (B1400_1373, A0A2A2EIJ1)
  (6R)-5,10-methenyltetrahydrofolate + H2O = (6R)-10-formyltetrahydrofolate + H(+) [RHEA:23700]
  (6R)-5,10-methylene-5,6,7,8-tetrahydrofolate + NADP(+) = (6R)-5,10-methenyltetrahydrofolate + NADPH [RHEA:22812]
Other members. Genes: B1400_0970 (A0A2A2EK21)
